Organism: Actinomyces marmotae. Proteins placed by automatic annotation (unreviewed entries).

Sub-pathway: 7,8-dihydroneopterin triphosphate from GTP
Step 1 of 1: GTP cyclohydrolase I (EC 3.5.4.16). Genes: folE (HPC72_08385, A0A6M8B841)
  GTP + H2O = 7,8-dihydroneopterin 3'-triphosphate + formate + H(+) [RHEA:17473]

Pathway: 7,8-dihydroneopterin triphosphate biosynthesis (cofactor biosynthesis) in Actinomyces marmotae.
